L-rhamnose degradation II in Hypericibacter adhaerens
Subsystem of Hypericibacter-adhaerens (paromita98/RECONSTRUCTION-OF-GENOME-SCALE-METABOLIC-MODEL), a genome-scale metabolic model of Hypericibacter adhaerens. It holds 7 reactions and 19 genes.

1. Pyruvaldehyde:NAD+ oxidoreductase (rxn00149_c0), EC 1.2.1.22
   H2O + NAD + 2-Oxopropanal → 2 H+ + Pyruvate + NADH  (cytosol)
   Genes: NZ_CP042582_1_1089414_1090823 or NZ_CP042582_1_1991488_1992942 or NZ_CP042582_1_2425901_2427379 or NZ_CP042582_1_2951513_2950020 or NZ_CP042582_1_2965635_2967062 or NZ_CP042582_1_3060313_3058838 or NZ_CP042582_1_3361461_3360064 or NZ_CP042582_1_4032008_4030599 or NZ_CP042582_1_4076537_4075089 or NZ_CP042582_1_5062143_5063585 or NZ_CP042582_1_5118402_5119871 or NZ_CP042582_1_5321976_5320555 or NZ_CP042582_1_5355824_5357293 or NZ_CP042582_1_714560_713142 or NZ_CP042582_1_716219_714801 or NZ_CP042582_1_722173_720722 or NZ_CP042582_1_957143_958567
   KEGG R00203; MetaNetX MNXR106430

2. (S)-lactaldehyde:NAD+ oxidoreductase (rxn01053_c0), EC 1.2.1.21
   H2O + NAD + L-Lactaldehyde → 2 H+ + NADH + L-Lactate  (cytosol)
   Genes: NZ_CP042582_1_1089414_1090823 or NZ_CP042582_1_1991488_1992942 or NZ_CP042582_1_2425901_2427379 or NZ_CP042582_1_2951513_2950020 or NZ_CP042582_1_2965635_2967062 or NZ_CP042582_1_3060313_3058838 or NZ_CP042582_1_3361461_3360064 or NZ_CP042582_1_4032008_4030599 or NZ_CP042582_1_4076537_4075089 or NZ_CP042582_1_5062143_5063585 or NZ_CP042582_1_5118402_5119871 or NZ_CP042582_1_5321976_5320555 or NZ_CP042582_1_5355824_5357293 or NZ_CP042582_1_714560_713142 or NZ_CP042582_1_716219_714801 or NZ_CP042582_1_722173_720722 or NZ_CP042582_1_957143_958567
   KEGG R01446; MetaNetX MNXR101018

3. L-Rhamnofuranose:NAD+ 1-oxidoreductase (rxn02770_c0), EC 1.1.1.173
   NAD + L-Rhamnofuranose ⇌ H+ + NADH + L-Rhamno-1,4-lactone  (cytosol)
   Genes: NZ_CP042582_1_4354513_4353545 or NZ_CP042582_1_5476135_5476893
   KEGG R03942; MetaNetX MNXR108543

4. L-rhamno-1,4-lactone lactonohydrolase (rxn02675_c0), EC 3.1.1.65
   H2O + L-Rhamno-1,4-lactone ⇌ H+ + L-Rhamnonate  (cytosol)
   KEGG R03772; MetaNetX MNXR108414

5. L-Rhamnonate hydro-lyase (rxn02676_c0), EC 4.2.1.90
   L-Rhamnonate → H2O + 2-Dehydro-3-deoxy-L-rhamnonate  (cytosol)
   KEGG R03774; MetaNetX MNXR108415

6. L-fucose:NAD+ 1-oxidoreductase (rxn14044_c0), EC 1.1.1.173
   NAD + L-Fucose ⇌ H+ + NADH + L-Fucono-1,5-lactone  (cytosol)
   Genes: NZ_CP042582_1_4354513_4353545 or NZ_CP042582_1_5476135_5476893
   KEGG R08926; MetaNetX MNXR112417

7. L-fuconolactone hydrolase (rxn90010_c0), EC 3.1.1.65
   H2O + L-Fucono-1,5-lactone → H+ + L-Fuconate  (cytosol)

Genes: NZ_CP042582_1_1089414_1090823, NZ_CP042582_1_1991488_1992942, NZ_CP042582_1_2425901_2427379, NZ_CP042582_1_2951513_2950020, NZ_CP042582_1_2965635_2967062, NZ_CP042582_1_3060313_3058838, NZ_CP042582_1_3361461_3360064, NZ_CP042582_1_4032008_4030599, NZ_CP042582_1_4076537_4075089, NZ_CP042582_1_5062143_5063585, NZ_CP042582_1_5118402_5119871, NZ_CP042582_1_5321976_5320555, NZ_CP042582_1_5355824_5357293, NZ_CP042582_1_714560_713142, NZ_CP042582_1_716219_714801, NZ_CP042582_1_722173_720722, NZ_CP042582_1_957143_958567, NZ_CP042582_1_4354513_4353545, NZ_CP042582_1_5476135_5476893